Carbon fixation in photosynthetic organisms - Alicyclobacillus fastidiosus
KEGG pathway afas00710
Organism: Alicyclobacillus fastidiosus (Prokaryotes > Bacteria > Bacilli > Alicyclobacillus)
The steps and any description are KEGG's general ones. This genome's genes are matched to them by orthology.
Class: Metabolism > Energy metabolism

[CAM (Crassulacean acid metabolism), dark (module M00168, complete in this genome)]
1. Phosphoenolpyruvate + CO2 => Oxaloacetate. Orthophosphate + Oxaloacetate <=> H2O + Phosphoenolpyruvate + CO2 (R00345, EC 4.1.1.31). Catalysed by phosphoenolpyruvate carboxylase: ppc (NZD89_09635).
2. Oxaloacetate => (S)-Malate. (S)-Malate + NAD+ <=> Oxaloacetate + NADH + H+ (R00342, EC 1.1.1.37). Catalysed by malate dehydrogenase: mdh (NZD89_05575), NZD89_10055.

[Reductive pentose phosphate cycle (Calvin cycle) (module M00165, partly present)]
1. CO2 + D-Ribulose 1,5-bisphosphate => 3-Phospho-D-glycerate. Reaction R00024. No gene is listed for this step.
2. 3-Phospho-D-glycerate => 3-Phospho-D-glyceroyl phosphate. ATP + 3-Phospho-D-glycerate <=> ADP + 3-Phospho-D-glyceroyl phosphate (R01512, EC 2.7.2.3). Catalysed by phosphoglycerate kinase: NZD89_25015.
3. 3-Phospho-D-glyceroyl phosphate => D-Glyceraldehyde 3-phosphate. D-Glyceraldehyde 3-phosphate + Orthophosphate + NAD+ <=> 3-Phospho-D-glyceroyl phosphate + NADH + H+ (R01061, EC 1.2.1.12, 1.2.1.59). Catalysed by glyceraldehyde 3-phosphate dehydrogenase (phosphorylating): gap (NZD89_07440); glyceraldehyde-3-phosphate dehydrogenase (NAD(P)+) (phosphorylating): gap (NZD89_04725). Alternatively: D-Glyceraldehyde 3-phosphate + Orthophosphate + NADP+ <=> 3-Phospho-D-glyceroyl phosphate + NADPH + H+ (R01063, EC 1.2.1.59). Catalysed by glyceraldehyde-3-phosphate dehydrogenase (NAD(P)+) (phosphorylating): gap.
4. D-Glyceraldehyde 3-phosphate <=> Glycerone phosphate (R01015, EC 5.3.1.1). Catalysed by triosephosphate isomerase (TIM): tpiA (NZD89_25010).
5. D-Glyceraldehyde 3-phosphate + Glycerone phosphate => D-Fructose 1,6-bisphosphate. D-Fructose 1,6-bisphosphate <=> Glycerone phosphate + D-Glyceraldehyde 3-phosphate (R01068, EC 4.1.2.13). Catalysed by fructose-bisphosphate aldolase, class I: NZD89_09645.
6. D-Fructose 1,6-bisphosphate => D-Fructose 6-phosphate. D-Fructose 1,6-bisphosphate + H2O <=> D-Fructose 6-phosphate + Orthophosphate (R00762, EC 3.1.3.11). Catalysed by fructose-1,6-bisphosphatase II: glpX (NZD89_21840).
7. D-Fructose 6-phosphate + D-Glyceraldehyde 3-phosphate <=> D-Erythrose 4-phosphate + D-Xylulose 5-phosphate (R01067, EC 2.2.1.1). Catalysed by transketolase: tkt (NZD89_21820).
8. D-Erythrose 4-phosphate + Glycerone phosphate => Sedoheptulose 1,7-bisphosphate. Sedoheptulose 1,7-bisphosphate <=> Glycerone phosphate + D-Erythrose 4-phosphate (R01829, EC 4.1.2.13). Catalysed by fructose-bisphosphate aldolase, class I: NZD89_09645.
9. From the product of step 7: D-Erythrose 4-phosphate + D-Fructose 6-phosphate => Sedoheptulose 7-phosphate + D-Glyceraldehyde 3-phosphate. Sedoheptulose 7-phosphate + D-Glyceraldehyde 3-phosphate <=> D-Erythrose 4-phosphate + D-Fructose 6-phosphate (R08575, EC 2.2.1.2). Catalysed by transaldolase: fsa (NZD89_18340), fsa (NZD89_27305), tal (NZD89_28735).
10. From the product of step 8: Sedoheptulose 1,7-bisphosphate => Sedoheptulose 7-phosphate. Reaction R01845. No gene is listed for this step.
11. Sedoheptulose 7-phosphate + D-Glyceraldehyde 3-phosphate <=> D-Ribose 5-phosphate + D-Xylulose 5-phosphate (R01641, EC 2.2.1.1). Catalysed by transketolase: tkt.
12. D-Ribose 5-phosphate <=> D-Ribulose 5-phosphate (R01056, EC 5.3.1.6). Catalysed by ribose 5-phosphate isomerase A: rpiA (NZD89_12885); ribose 5-phosphate isomerase B: rpiB (NZD89_23655), rpiB (NZD89_28420).
13. From the product of step 11: D-Xylulose 5-phosphate => D-Ribulose 5-phosphate. D-Ribulose 5-phosphate <=> D-Xylulose 5-phosphate (R01529, EC 5.1.3.1). Catalysed by ribulose-phosphate 3-epimerase: rpe (NZD89_18935).
14. D-Ribulose 5-phosphate => D-Ribulose 1,5-bisphosphate. Reaction R01523. No gene is listed for this step.

[Further reactions]
* Pyruvate => Phosphoenolpyruvate. ATP + Pyruvate + Orthophosphate <=> AMP + Phosphoenolpyruvate + Diphosphate (R00206, EC 2.7.9.1). Catalysed by pyruvate, orthophosphate dikinase: ppdK (NZD89_07990).

[Modules complete in this genome]
* CAM (Crassulacean acid metabolism), dark (M00168)
